A KEGG organism pathway
Organism: Prionailurus bengalensis (leopard cat) (Eukaryotes > Animals > Mammals > Carnivora)
Genes are placed on KEGG's reference pathway by orthology. The organism may not use every step.

Interactions and regulation (reference wiring, genes placed by orthology):
Angiotensin (1-7) activates MAS1.
REN activates ATP6AP2.
Angiotensin II activates AGTR2 and AGTR1.
Angiotensin A activates AGTR2 and AGTR1.
Angiotensin IV activates LNPEP.
Angiotensin III activates AGTR2 and AGTR1.

Genes:
LNPEP (122491501): leucyl-cystinyl aminopeptidase isoform X1 [K01257; EC 3.4.11.3]
ACE (122485753): angiotensin-converting enzyme isoform X1 [K01283; EC 3.4.15.1]
122485756: LOW QUALITY PROTEIN: angiotensin-converting enzyme-like protein Ace3 [K01283; EC 3.4.15.1]
PRCP (122483275): lysosomal Pro-X carboxypeptidase isoform X1 [K01285; EC 3.4.16.2]
122468964: cathepsin G-like [K01319; EC 3.4.21.20]
PREP (122489810): prolyl endopeptidase [K01322; EC 3.4.21.26]
KLK1 (122493807): kallikrein-1 [K01325; EC 3.4.21.35]
122468961: chymase isoform X1 [K01329; EC 3.4.21.39]
122468962: LOW QUALITY PROTEIN: mast cell protease 4-like [K01329; EC 3.4.21.39]
REN (122475872): renin isoform X1 [K01380; EC 3.4.23.15]
MME (122491827): neprilysin [K01389; EC 3.4.24.11]
THOP1 (122486659): thimet oligopeptidase isoform X1 [K01392; EC 3.4.24.15]
NLN (122489472): neurolysin, mitochondrial [K01393; EC 3.4.24.16]
AGTR1 (122491879): type-1 angiotensin II receptor [K04166]
AGTR2 (122477990): angiotensin II receptor type 2 [K04167]
MAS1 (122490151): proto-oncogene Mas [K04303]
CPA3 (122491877): mast cell carboxypeptidase A [K08780; EC 3.4.17.1]
ACE2 (122476826): angiotensin-converting enzyme 2 isoform X1 [K09708; EC 3.4.17.23]
AGT (122492757): angiotensinogen [K09821]
ANPEP (122467563): aminopeptidase N [K11140; EC 3.4.11.2]
ENPEP (122477426): glutamyl aminopeptidase [K11141; EC 3.4.11.7]
CTSA (122467332): lysosomal protective protein isoform X1 [K13289; EC 3.4.16.5]
ATP6AP2 (122477904): renin receptor [K19514]

The pathway described above: Renin-angiotensin system - Prionailurus bengalensis (leopard cat)
KEGG pathway pbg04614
Class: Organismal Systems > Endocrine system
